One subsystem of Merdicola_faecigallinarum_corn_gapFilled_adapted (ParkinsonLab/Chicken_microbiome), a genome-scale metabolic model of Candidatus Merdicola faecigallinarum: 9 reactions and 2 genes.

- Phosphate + Thymidine ⇌ Thymine + deoxyribose-1-phosphate in the cytosol. thymidine:phosphate deoxy-alpha-D-ribosyltransferase (EC 2.4.2.2, 2.4.2.4), encoded by k141_217_16058_14943. KEGG R01570; MetaNetX MNXR104887.
- Phosphate + Deoxyguanosine ⇌ deoxyribose-1-phosphate + Guanine in the cytosol. Deoxyguanosine:orthophosphate ribosyltransferase (EC 2.4.2.2, 2.4.2.4), encoded by k141_209_5560_6261 or k141_217_16058_14943. KEGG R01969; MetaNetX MNXR103346.
- Phosphate + Deoxyuridine ⇌ Uracil + deoxyribose-1-phosphate in the cytosol. deoxyuridine:orthophosphate 2-deoxy-D-ribosyltransferase (EC 2.4.2.2, 2.4.2.4), encoded by k141_209_5560_6261 or k141_217_16058_14943. KEGG R02484; MetaNetX MNXR97818.
- Phosphate + Uridine ⇌ Uracil + Ribose 1-phosphate in the cytosol. Uridine:phosphate alpha-D-ribosyltransferase (EC 2.4.2.2, 2.4.2.3), encoded by k141_217_16058_14943. KEGG R01876; MetaNetX MNXR103377.
- Phosphate + Cytidine ⇌ Ribose 1-phosphate + Cytosine in the cytosol. Cytidine:orthophosphate alpha-D-ribosyltransferase (EC 2.4.2.3, 2.4.2.2), encoded by k141_217_16058_14943. KEGG R02296; MetaNetX MNXR103376.
- Phosphate + Deoxyinosine ⇌ deoxyribose-1-phosphate + HYXN in the cytosol. Deoxyinosine:orthophosphate ribosyltransferase (EC 2.4.2.2, 2.4.2.4), encoded by k141_209_5560_6261 or k141_217_16058_14943. KEGG R02748; MetaNetX MNXR103348.
- deoxyribose-1-phosphate + 5-FU ⇌ Phosphate + Floxuridine in the cytosol. 5-fluorodeoxyuridine:phosphate deoxy-alpha-D-ribosyltransferase (EC 2.4.2.2, 2.4.2.4), encoded by k141_217_16058_14943. KEGG R08230; MetaNetX MNXR111791.
- Phosphate + N-D-Ribosylpyrimidine → H+ + Ribose 1-phosphate + Pyrimidine in the cytosol. Pyrimidine-nucleoside:orthophosphate alpha-D-ribosyltransferase (EC 2.4.2.3, 2.4.2.2), encoded by k141_217_16058_14943. KEGG R02298; MetaNetX MNXR107431.
- Phosphate + Doxifluridine ⇌ 5-FU + 5-Deoxyribose-1-phosphate in the cytosol. 5'-deoxy-5-fluorouridine:phosphate deoxy-alpha-D-ribosyltransferase (EC 2.4.2.2, 2.4.2.4), encoded by k141_217_16058_14943. KEGG R08222; MetaNetX MNXR111786.

Genes: k141_217_16058_14943, k141_209_5560_6261

Subsystem: pyrimidine deoxyribonucleosides degradation